Organism: Mycoplasma putrefaciens KS1. Proteins placed by automatic annotation (unreviewed entries).

Member: tRNA (guanine(46)-N(7))-methyltransferase (EC 2.1.1.33). Genes: trmB (MPUT_0657, A0A7U3ZT44)
  guanosine(46) in tRNA + S-adenosyl-L-methionine = N(7)-methylguanosine(46) in tRNA + S-adenosyl-L-homocysteine [RHEA:42708]

Pathway: N(7)-methylguanine-tRNA biosynthesis (trna modification) in Mycoplasma putrefaciens KS1.
